# Peptidoglycan biosynthesis - Skermania pinensis
KEGG pathway spin00550
Organism: Skermania pinensis (Prokaryotes > Bacteria > Actinomycetota > Skermania)
Projected from a reference pathway through KEGG orthologs, so not all of it need apply to this organism.
Class: Metabolism > Glycan biosynthesis and metabolism

[Reactions]
- UDP-N-acetyl-alpha-D-glucosamine => UDP-N-acetyl-3-(1-carboxyvinyl)-D-glucosamine. Phosphoenolpyruvate + UDP-N-acetyl-alpha-D-glucosamine <=> UDP-N-acetyl-3-(1-carboxyvinyl)-D-glucosamine + Orthophosphate (R00660, EC 2.5.1.7). Catalysed by UDP-N-acetylglucosamine 1-carboxyvinyltransferase: murA (KV203_05065).
- UDP-N-acetyl-3-(1-carboxyvinyl)-D-glucosamine => UDP-N-acetylmuramate. UDP-N-acetylmuramate + NAD+ <=> UDP-N-acetyl-3-(1-carboxyvinyl)-D-glucosamine + NADH + H+ (R03191, EC 1.3.1.98). Catalysed by UDP-N-acetylmuramate dehydrogenase: KV203_02755.
- UDP-N-acetylmuramate => UDP-N-acetylmuramoyl-L-alanine. ATP + UDP-N-acetylmuramate + L-Alanine <=> ADP + Orthophosphate + UDP-N-acetylmuramoyl-L-alanine (R03193, EC 6.3.2.8). Catalysed by UDP-N-acetylmuramate--alanine ligase: murC (KV203_07050).
- UDP-N-acetylmuramoyl-L-alanine => UDP-N-acetylmuramoyl-L-alanyl-D-glutamate. ATP + UDP-N-acetylmuramoyl-L-alanine + D-Glutamate <=> ADP + Orthophosphate + UDP-N-acetylmuramoyl-L-alanyl-D-glutamate (R02783, EC 6.3.2.9). Catalysed by UDP-N-acetylmuramoylalanine--D-glutamate ligase: murD (KV203_07040).
- UDP-N-acetylmuramoyl-L-alanyl-gamma-D-glutamyl-L-lysine + D-Alanyl-D-alanine => UDPMurNAc(oyl-L-Ala-D-gamma-Glu-L-Lys-D-Ala-D-Ala). ATP + UDP-N-acetylmuramoyl-L-alanyl-gamma-D-glutamyl-L-lysine + D-Alanyl-D-alanine <=> ADP + Orthophosphate + UDPMurNAc(oyl-L-Ala-D-gamma-Glu-L-Lys-D-Ala-D-Ala) (R04573, EC 6.3.2.10). Catalysed by UDP-N-acetylmuramoyl-tripeptide--D-alanyl-D-alanine ligase: KV203_07030.
- UDPMurNAc(oyl-L-Ala-D-gamma-Glu-L-Lys-D-Ala-D-Ala) + di-trans,poly-cis-Undecaprenyl phosphate => MurAc(oyl-L-Ala-D-gamma-Glu-L-Lys-D-Ala-D-Ala)-diphospho-undecaprenol. UDPMurNAc(oyl-L-Ala-D-gamma-Glu-L-Lys-D-Ala-D-Ala) + di-trans,poly-cis-Undecaprenyl phosphate <=> UMP + MurAc(oyl-L-Ala-D-gamma-Glu-L-Lys-D-Ala-D-Ala)-diphospho-undecaprenol (R05629, EC 2.7.8.13). Catalysed by phospho-N-acetylmuramoyl-pentapeptide-transferase: mraY (KV203_07035).
- MurAc(oyl-L-Ala-D-gamma-Glu-L-Lys-D-Ala-D-Ala)-diphospho-undecaprenol => Undecaprenyl-diphospho-N-acetylmuramoyl-(N-acetylglucosamine)-L-alanyl-gamma-D-glutamyl-L-lysyl-D-alanyl-D-alanine. MurAc(oyl-L-Ala-D-gamma-Glu-L-Lys-D-Ala-D-Ala)-diphospho-undecaprenol + UDP-N-acetyl-alpha-D-glucosamine <=> Undecaprenyl-diphospho-N-acetylmuramoyl-(N-acetylglucosamine)-L-alanyl-gamma-D-glutamyl-L-lysyl-D-alanyl-D-alanine + UDP (R05662, EC 2.4.1.227). Catalysed by UDP-N-acetylglucosamine--N-acetylmuramyl-(pentapeptide) pyrophosphoryl-undecaprenol N-acetylglucosamine transferase: murG (KV203_07045).
- Undecaprenyl-diphospho-N-acetylmuramoyl-(N-acetylglucosamine)-L-alanyl-gamma-D-glutamyl-L-lysyl-D-alanyl-D-alanine => Undecaprenyl-diphospho-N-acetylmuramoyl-(N-acetylglucosamine)-L-alanyl-D-isoglutaminyl-L-lysyl-D-alanyl-D-alanine. ATP + Undecaprenyl-diphospho-N-acetylmuramoyl-(N-acetylglucosamine)-L-alanyl-gamma-D-glutamyl-L-lysyl-D-alanyl-D-alanine + Ammonia <=> ADP + Orthophosphate + Undecaprenyl-diphospho-N-acetylmuramoyl-(N-acetylglucosamine)-L-alanyl-D-isoglutaminyl-L-lysyl-D-alanyl-D-alanine (R05030, EC 6.3.5.13). Catalysed by lipid II isoglutaminyl synthase (glutamine-hydrolysing): KV203_01605; lipid II isoglutaminyl synthase (glutamine-hydrolysing): KV203_01610.
- UDP-N-acetylmuramoyl-L-alanyl-D-glutamate => UDP-N-acetylmuramoyl-L-alanyl-gamma-D-glutamyl-meso-2,6-diaminopimelate. ATP + UDP-N-acetylmuramoyl-L-alanyl-D-glutamate + meso-2,6-Diaminoheptanedioate <=> ADP + Orthophosphate + UDP-N-acetylmuramoyl-L-alanyl-gamma-D-glutamyl-meso-2,6-diaminopimelate (R02788, EC 6.3.2.13). Catalysed by UDP-N-acetylmuramoyl-L-alanyl-D-glutamate--2,6-diaminopimelate ligase: KV203_07025.
- UDP-N-acetylmuramoyl-L-alanyl-gamma-D-glutamyl-meso-2,6-diaminopimelate + D-Alanyl-D-alanine => UDP-N-acetylmuramoyl-L-alanyl-D-glutamyl-6-carboxy-L-lysyl-D-alanyl-D-alanine. ATP + UDP-N-acetylmuramoyl-L-alanyl-gamma-D-glutamyl-meso-2,6-diaminopimelate + D-Alanyl-D-alanine <=> ADP + Orthophosphate + UDP-N-acetylmuramoyl-L-alanyl-D-glutamyl-6-carboxy-L-lysyl-D-alanyl-D-alanine (R04617, EC 6.3.2.10). Catalysed by UDP-N-acetylmuramoyl-tripeptide--D-alanyl-D-alanine ligase: KV203_07030.
- UDP-N-acetylmuramoyl-L-alanyl-D-glutamyl-6-carboxy-L-lysyl-D-alanyl-D-alanine + di-trans,poly-cis-Undecaprenyl phosphate => Undecaprenyl-diphospho-N-acetylmuramoyl-L-alanyl-D-glutamyl-meso-2,6-diaminopimeloyl-D-alanyl-D-alanine. UDP-N-acetylmuramoyl-L-alanyl-D-glutamyl-6-carboxy-L-lysyl-D-alanyl-D-alanine + di-trans,poly-cis-Undecaprenyl phosphate <=> UMP + Undecaprenyl-diphospho-N-acetylmuramoyl-L-alanyl-D-glutamyl-meso-2,6-diaminopimeloyl-D-alanyl-D-alanine (R05630, EC 2.7.8.13). Catalysed by phospho-N-acetylmuramoyl-pentapeptide-transferase: mraY.
- Undecaprenyl-diphospho-N-acetylmuramoyl-L-alanyl-D-glutamyl-meso-2,6-diaminopimeloyl-D-alanyl-D-alanine => Undecaprenyl-diphospho-N-acetylmuramoyl-(N-acetylglucosamine)-L-alanyl-D-glutamyl-meso-2,6-diaminopimeloyl-D-alanyl-D-alanine. Undecaprenyl-diphospho-N-acetylmuramoyl-L-alanyl-D-glutamyl-meso-2,6-diaminopimeloyl-D-alanyl-D-alanine + UDP-N-acetyl-alpha-D-glucosamine <=> Undecaprenyl-diphospho-N-acetylmuramoyl-(N-acetylglucosamine)-L-alanyl-D-glutamyl-meso-2,6-diaminopimeloyl-D-alanyl-D-alanine + UDP (R05032, EC 2.4.1.227). Catalysed by UDP-N-acetylglucosamine--N-acetylmuramyl-(pentapeptide) pyrophosphoryl-undecaprenol N-acetylglucosamine transferase: murG.
- UDP-N-acetyl-3-(1-carboxyvinyl)-D-glucosamine => UDP-N-acetylmuramate. UDP-N-acetylmuramate + NADP+ <=> UDP-N-acetyl-3-(1-carboxyvinyl)-D-glucosamine + NADPH + H+ (R03192, EC 1.3.1.98). Catalysed by UDP-N-acetylmuramate dehydrogenase: KV203_02755.
- D-Alanine <=> D-Alanyl-D-alanine. ATP + 2 D-Alanine <=> ADP + Orthophosphate + D-Alanyl-D-alanine (R01150, EC 6.3.2.4). Catalysed by D-alanine-D-alanine ligase: KV203_12360.
- trans,trans-Farnesyl diphosphate => di-trans,poly-cis-Undecaprenyl diphosphate. trans,trans-Farnesyl diphosphate + 8 Isopentenyl diphosphate <=> di-trans,poly-cis-Undecaprenyl diphosphate + 8 Diphosphate (R06447, EC 2.5.1.31). Catalysed by undecaprenyl diphosphate synthase: KV203_06200.
- di-trans,poly-cis-Undecaprenyl diphosphate => di-trans,poly-cis-Undecaprenyl phosphate. di-trans,poly-cis-Undecaprenyl diphosphate + H2O <=> di-trans,poly-cis-Undecaprenyl phosphate + Orthophosphate (R05627, EC 3.6.1.27). Catalysed by undecaprenyl-diphosphatase: KV203_09810, KV203_09915.

[Other genes on the map]
- KV203_07020: penicillin-binding protein 2 [K03587; EC 3.4.16.4]
- KV203_00250: penicillin-binding protein 2 [K05364]
- KV203_16105: D-alanyl-D-alanine carboxypeptidase [K07258; EC 3.4.16.4]
- dacB (KV203_17900): D-alanyl-D-alanine carboxypeptidase/D-alanyl-D-alanine-endopeptidase [K07259; EC 3.4.16.4, 3.4.21.-]
